Selenocysteinyl-tRNA(Sec) biosynthesis in Aeromicrobium yanjiei

Class: Aminoacyl-tRNA biosynthesis. Proteins placed by automatic annotation (unreviewed entries).

Sub-pathway: L-seryl-tRNA(Sec) from L-serine and tRNA(Sec)
Step 1 of 1: serine--tRNA ligase (EC 6.1.1.11). Genes: serS (GEV26_00620, A0A5Q2MJ74)
  tRNA(Sec) + L-serine + ATP = L-seryl-tRNA(Sec) + AMP + diphosphate + H(+) [RHEA:42580]
  tRNA(Ser) + L-serine + ATP = L-seryl-tRNA(Ser) + AMP + diphosphate + H(+) [RHEA:12292]
